Pathway: Carbon fixation pathways in prokaryotes - Sulfitobacter faviae
KEGG pathway sfav00720
Organism: Sulfitobacter faviae (Prokaryotes > Bacteria > Alphaproteobacteria > Sulfitobacter)
Projected from a reference pathway through KEGG orthologs, so not all of it need apply to this organism.
Class: Metabolism > Energy metabolism

## Reductive citrate cycle (Arnon-Buchanan cycle) (module M00173, partly present)
1. Acetyl-CoA => Pyruvate. Reaction R01196 or R10866. No gene is listed for this step.
2. Pyruvate => Phosphoenolpyruvate. ATP + Pyruvate + Orthophosphate <=> AMP + Phosphoenolpyruvate + Diphosphate (R00206, EC 2.7.9.1). Catalysed by pyruvate, orthophosphate dikinase: ppdK (PL335_05130).
3. Phosphoenolpyruvate => Oxaloacetate. Reaction R00345. No gene is listed for this step.
Alternative to steps 2-3: Pyruvate => Oxaloacetate. ATP + Pyruvate + HCO3- <=> ADP + Orthophosphate + Oxaloacetate (R00344, EC 6.4.1.1). Catalysed by pyruvate carboxylase: PL335_05225.
4. Oxaloacetate => (S)-Malate. (S)-Malate + NAD+ <=> Oxaloacetate + NADH + H+ (R00342, EC 1.1.1.37). Catalysed by malate dehydrogenase: mdh (PL335_11830).
5. (S)-Malate <=> Fumarate. (S)-Malate <=> Fumarate + H2O (R01082, EC 4.2.1.2). Catalysed by fumarate hydratase, class II: fumC (PL335_08075).
6. Fumarate <=> Succinate. Quinone + Succinate <=> Hydroquinone + Fumarate (R02164, EC 1.3.5.1). Catalysed by succinate dehydrogenase flavoprotein subunit: sdhA (PL335_11815); succinate dehydrogenase iron-sulfur subunit: PL335_11805; succinate dehydrogenase cytochrome b subunit: sdhC (PL335_11825); succinate dehydrogenase membrane anchor subunit: sdhD (PL335_11820).
7. Succinate => Succinyl-CoA. ATP + Succinate + CoA <=> ADP + Orthophosphate + Succinyl-CoA (R00405, EC 6.2.1.5). Catalysed by succinyl-CoA synthetase alpha subunit: sucD (PL335_11880); succinyl-CoA synthetase beta subunit: sucC (PL335_11865).
8. Succinyl-CoA => 2-Oxoglutarate. Reaction R01197. No gene is listed for this step.
9. 2-Oxoglutarate => Isocitrate. Isocitrate + NADP+ <=> 2-Oxoglutarate + CO2 + NADPH + H+ (R00267, EC 1.1.1.42). Catalysed by isocitrate dehydrogenase: PL335_00030, PL335_07460.
10. Isocitrate => cis-Aconitate. Isocitrate <=> cis-Aconitate + H2O (R01900, EC 4.2.1.3). Catalysed by aconitate hydratase A / 2-methylisocitrate dehydratase: acnA (PL335_09885).
11. cis-Aconitate => Citrate. Citrate <=> cis-Aconitate + H2O (R01325, EC 4.2.1.3). Catalysed by aconitate hydratase A / 2-methylisocitrate dehydratase: acnA.
12. Citrate => (3S)-Citryl-CoA. Reaction R01322. No gene is listed for this step.
13. (3S)-Citryl-CoA => Oxaloacetate + Acetyl-CoA. Reaction R00354. No gene is listed for this step.

## Further reactions
Acetyl-CoA => Malonyl-CoA. ATP + Acetyl-CoA + HCO3- <=> ADP + Orthophosphate + Malonyl-CoA (R00742, EC 6.4.1.2). Catalysed by acetyl-CoA carboxylase, biotin carboxylase subunit: accC (PL335_09330); acetyl-CoA carboxylase carboxyl transferase subunit alpha: PL335_14645; acetyl-CoA carboxylase carboxyl transferase subunit beta: accD (PL335_15005); acetyl-CoA carboxylase biotin carboxyl carrier protein: accB (PL335_09325).
(S)-Methylmalonyl-CoA => (R)-Methylmalonyl-CoA. (R)-Methylmalonyl-CoA <=> (S)-Methylmalonyl-CoA (R02765, EC 5.1.99.1). Catalysed by methylmalonyl-CoA/ethylmalonyl-CoA epimerase: mce (PL335_13885).
(R)-Methylmalonyl-CoA <=> Succinyl-CoA (R00833, EC 5.4.99.2). Catalysed by methylmalonyl-CoA mutase: scpA (PL335_04410).
L-Malyl-CoA <=> Acetyl-CoA + Glyoxylate (R00473, EC 4.1.3.24). Catalysed by malyl-CoA/(S)-citramalyl-CoA lyase: PL335_14640.
Propanoyl-CoA => L-erythro-3-Methylmalyl-CoA. Propanoyl-CoA + Glyoxylate <=> L-erythro-3-Methylmalyl-CoA (R00934, EC 4.1.3.24). Catalysed by malyl-CoA/(S)-citramalyl-CoA lyase: PL335_14640.
L-erythro-3-Methylmalyl-CoA => 2-Methylfumaryl-CoA. L-erythro-3-Methylmalyl-CoA <=> 2-Methylfumaryl-CoA + H2O (R05076, EC 4.2.1.148). Catalysed by 2-methylfumaryl-CoA hydratase: PL335_11860.
(3S)-Citramalyl-CoA <=> Acetyl-CoA + Pyruvate (R00237, EC 4.1.3.25). Catalysed by malyl-CoA/(S)-citramalyl-CoA lyase: PL335_14640.
Acetoacetyl-CoA => Acetyl-CoA. 2 Acetyl-CoA <=> CoA + Acetoacetyl-CoA (R00238, EC 2.3.1.9). Catalysed by acetyl-CoA C-acetyltransferase: PL335_01925, PL335_03115, PL335_03550, PL335_14500, PL335_15580, PL335_17025.
Formate + Tetrahydrofolate => 10-Formyltetrahydrofolate. Tetrahydrofolate + Formate + ATP <=> ADP + Orthophosphate + 10-Formyltetrahydrofolate (R00943, EC 6.3.4.3). Catalysed by formate--tetrahydrofolate ligase: PL335_03830.
10-Formyltetrahydrofolate => 5,10-Methenyltetrahydrofolate. 5,10-Methenyltetrahydrofolate + H2O <=> 10-Formyltetrahydrofolate + H+ (R01655, EC 3.5.4.9). Catalysed by methylenetetrahydrofolate dehydrogenase (NADP+) / methenyltetrahydrofolate cyclohydrolase: folD (PL335_03835).
5,10-Methenyltetrahydrofolate => 5,10-Methylenetetrahydrofolate. 5,10-Methylenetetrahydrofolate + NADP+ <=> 5,10-Methenyltetrahydrofolate + NADPH (R01220, EC 1.5.1.5). Catalysed by methylenetetrahydrofolate dehydrogenase (NADP+) / methenyltetrahydrofolate cyclohydrolase: folD.
5,10-Methylenetetrahydrofolate => 5-Methyltetrahydrofolate. 5-Methyltetrahydrofolate + NAD+ <=> 5,10-Methylenetetrahydrofolate + NADH + H+ (R07168, EC 1.5.1.54). Catalysed by methylenetetrahydrofolate reductase (NADH): PL335_07545, PL335_10335.
Acetyl phosphate <=> Acetate. ATP + Acetate <=> ADP + Acetyl phosphate (R00315, EC 2.7.2.1). Catalysed by acetate kinase: PL335_14895.
Acetate => Acetyl-CoA. ATP + Acetate + CoA <=> AMP + Diphosphate + Acetyl-CoA (R00235, EC 6.2.1.1). Catalysed by acetyl-CoA synthetase: PL335_05625, acs (PL335_10110).
